A KEGG organism pathway
Organism: Dichomitus squalens (Eukaryotes > Fungi > Basidiomycetes > Agaricomycetes)
Genes are placed on KEGG's reference pathway by orthology. The organism may not use every step.

Reactions
(Glc)3 (GlcNAc)2 (Man)9 (PP-Dol)1 + Protein asparagine => Dolichyl diphosphate + (Glc)3 (GlcNAc)2 (Man)9 (Asn)1. Protein asparagine + G00008 <=> Dolichyl diphosphate + G00009 (R05976, EC 2.4.99.18). Catalysed by dolichyl-diphosphooligosaccharide---protein glycosyltransferase: DICSQDRAFT_81702; dolichyl-diphosphooligosaccharide---protein glycosyltransferase subunit 1 (ribophorin I): DICSQDRAFT_86505; dolichyl-diphosphooligosaccharide---protein glycosyltransferase subunit 2 (ribophorin II): DICSQDRAFT_163156; dolichyl-diphosphooligosaccharide---protein glycosyltransferase subunit DAD1/OST2: DICSQDRAFT_135317; dolichyl-diphosphooligosaccharide---protein glycosyltransferase subunit 3/6: DICSQDRAFT_151970; dolichyl-diphosphooligosaccharide---protein glycosyltransferase subunit DDOST/WBP1: DICSQDRAFT_161008.
(GlcNAc)2 (Man)9 (Asn)1 => (GlcNAc)2 (Man)8 (Asn)1. H2O + G00011 <=> D-Mannose + G10694 (R06722, EC 3.2.1.209). Catalysed by endoplasmic reticulum Man9GlcNAc2 1,2-alpha-mannosidase: DICSQDRAFT_131718.
(GlcNAc)2 (Man)8 (Asn)1 => (GlcNAc)2 (Man)5 (Asn)1. G10694 + 3 H2O <=> G00012 + 3 D-Mannose (R12479, EC 3.2.1.113). Catalysed by mannosyl-oligosaccharide alpha-1,2-mannosidase: DICSQDRAFT_110961, DICSQDRAFT_182016.
UDP-N-acetyl-D-glucosamine + N-Acetyl-D-glucosaminyldiphosphodolichol <=> UDP + N,N'-Chitobiosyldiphosphodolichol (R05970, EC 2.4.1.141). Catalysed by beta-1,4-N-acetylglucosaminyltransferase: DICSQDRAFT_49894.
GDP-D-mannose + N,N'-Chitobiosyldiphosphodolichol <=> GDP + G00003 (R05972, EC 2.4.1.142). Catalysed by beta-1,4-mannosyltransferase: DICSQDRAFT_66828.
GDP-D-mannose + G00003 <=> GDP + G00004 (R05973, EC 2.4.1.132). Catalysed by alpha-1,3/alpha-1,6-mannosyltransferase: DICSQDRAFT_146404.
G00005 + GDP-D-mannose <=> G10526 + GDP (R06127, EC 2.4.1.131). Catalysed by alpha-1,2-mannosyltransferase: DICSQDRAFT_94093, DICSQDRAFT_158064.
G10526 + GDP-D-mannose <=> G00006 + GDP (R06128, EC 2.4.1.131). Catalysed by alpha-1,2-mannosyltransferase: DICSQDRAFT_94093, DICSQDRAFT_158064.
GDP-D-mannose + G00004 <=> GDP + G00005 (R06238, EC 2.4.1.257). Catalysed by alpha-1,3/alpha-1,6-mannosyltransferase: DICSQDRAFT_146404.
Dolichyl phosphate D-mannose + G00006 <=> Dolichyl phosphate + G10595 (R06258, EC 2.4.1.258). Catalysed by alpha-1,3-mannosyltransferase: DICSQDRAFT_177383.
Dolichyl phosphate D-mannose + G10597 <=> Dolichyl phosphate + G00007 (R06261, EC 2.4.1.261). Catalysed by alpha-1,2-mannosyltransferase: DICSQDRAFT_47648.

Interactions and regulation (reference wiring, genes placed by orthology)
Key: -> activation, -| inhibition, => induced expression, =| repressed expression, --- binding, -+- dissociation, ..> indirect effect, -/- lost interaction, ... state change.
DICSQDRAFT_131718 [MAN1B] is linked to DICSQDRAFT_110961 [MAN1A_C]/DICSQDRAFT_182016 [MAN1A_C] (relation type not given)

Other genes on the map
DICSQDRAFT_46138: glycoside hydrolase [K12373; EC 3.2.1.52]
DICSQDRAFT_170494: beta-hexosaminidase [K12373; EC 3.2.1.52]
DICSQDRAFT_161732: N-acetylhexosaminidase [K12373; EC 3.2.1.52]
DICSQDRAFT_148174: N-acetylhexosaminidase [K12373; EC 3.2.1.52]

The pathway described above: Various types of N-glycan biosynthesis - Dichomitus squalens
KEGG pathway dsq00513
Class: Metabolism > Glycan biosynthesis and metabolism

Modules complete in this genome
N-glycosylation by oligosaccharyltransferase (M00072)
